Biotin biosynthesis in Sphingomonas guangdongensis

Class: Cofactor biosynthesis. Proteins placed by automatic annotation (unreviewed entries).

Sub-pathway: biotin from 7,8-diaminononanoate
Step 2 of 2: biotin synthase (EC 2.8.1.6). Genes: bioB (SAMN06297144_2550, A0A285R0V3)
  (4R,5S)-dethiobiotin + (sulfur carrier)-SH + 2 reduced [2Fe-2S]-[ferredoxin] + 2 S-adenosyl-L-methionine = (sulfur carrier)-H + biotin + 2 5'-deoxyadenosine + 2 L-methionine + 2 oxidized [2Fe-2S]-[ferredoxin] [RHEA:22060]
